A KEGG organism pathway
Organism: Sorex fumeus (smoky shrew) (Eukaryotes > Animals > Mammals > Eulipotyphla)
Genes are placed on KEGG's reference pathway by orthology. The organism may not use every step.

[Reactions]
* cis-4-Hydroxy-D-proline => 1-Pyrroline-4-hydroxy-2-carboxylate. cis-4-Hydroxy-D-proline + Oxygen <=> 1-Pyrroline-4-hydroxy-2-carboxylate + Hydrogen peroxide (R04221, EC 1.4.3.3). Catalysed by D-amino-acid oxidase: DAO (130023915).
* D-Ornithine => 5-Amino-2-oxopentanoic acid. D-Ornithine + H2O + Oxygen <=> 5-Amino-2-oxopentanoic acid + Ammonia + Hydrogen peroxide (R02457, EC 1.4.3.3). Catalysed by D-amino-acid oxidase: DAO.
* D-Arginine => 5-Guanidino-2-oxopentanoate. D-Arginine + H2O + Oxygen <=> 5-Guanidino-2-oxopentanoate + Ammonia + Hydrogen peroxide (R02923, EC 1.4.3.3). Catalysed by D-amino-acid oxidase: DAO.
* D-Aspartate => Oxaloacetate. D-Aspartate + H2O + Oxygen <=> Oxaloacetate + Ammonia + Hydrogen peroxide (R00359, EC 1.4.3.1). Catalysed by D-aspartate oxidase: DDO (130033492).
* D-Glutamine => D-Glutamate. D-Glutamine + H2O <=> D-Glutamate + Ammonia (R01579, EC 3.5.1.2). Catalysed by glutaminase: GLS (130021128), GLS2 (130029173).
* D-Glutamate => 5-Oxo-D-proline. D-Glutamate <=> 5-Oxo-D-proline + H2O (R01583, EC 4.2.1.48). Catalysed by D-glutamate cyclase: DGLUCY (130041375).
* L-Serine <=> D-Serine (R00589, EC 5.1.1.18). Catalysed by serine racemase: SRR (130035935).
* D-Proline => 1-Pyrroline-2-carboxylate. D-Proline + Oxygen <=> 1-Pyrroline-2-carboxylate + Hydrogen peroxide (R02894, EC 1.4.3.3). Catalysed by D-amino-acid oxidase: DAO.

This pathway is D-Amino acid metabolism - Sorex fumeus (smoky shrew).
KEGG pathway sfum00470
Class: Metabolism > Metabolism of other amino acids
